L-arginine biosynthesis in Erythrobacter insulae

Class: Amino-acid biosynthesis. Proteins placed by automatic annotation (unreviewed entries).

Sub-pathway: N(2)-acetyl-L-ornithine from L-glutamate
Step 1 of 4: amino-acid N-acetyltransferase (EC 2.3.1.1); glutamate N-acetyltransferase (EC 2.3.1.35). Genes: argJ (FGU71_13595, A0A547P7M0)
  L-glutamate + acetyl-CoA = N-acetyl-L-glutamate + CoA + H(+) [RHEA:24292]
  N(2)-acetyl-L-ornithine + L-glutamate = N-acetyl-L-glutamate + L-ornithine [RHEA:15349]
Step 2 of 4: acetylglutamate kinase (EC 2.7.2.8). Genes: argB (FGU71_04180, A0A547PAG2)
  N-acetyl-L-glutamate + ATP = N-acetyl-L-glutamyl 5-phosphate + ADP [RHEA:14629]
Step 3 of 4: N-acetyl-gamma-glutamyl-phosphate reductase (EC 1.2.1.38). Genes: argC (FGU71_01855, A0A547P9C9)
  N-acetyl-L-glutamate 5-semialdehyde + phosphate + NADP(+) = N-acetyl-L-glutamyl 5-phosphate + NADPH + H(+) [RHEA:21588]
Step 4 of 4: acetylornithine transaminase (EC 2.6.1.11). Genes: argD (FGU71_06290, A0A547PBU0)
  N(2)-acetyl-L-ornithine + 2-oxoglutarate = N-acetyl-L-glutamate 5-semialdehyde + L-glutamate [RHEA:18049]

Sub-pathway: carbamoyl phosphate from bicarbonate
Step 1 of 1: carbamoyl-phosphate synthase (glutamine-hydrolyzing) (EC 6.3.5.5). Genes: carA (FGU71_13030, A0A547P706)
  hydrogencarbonate + L-glutamine + 2 ATP + H2O = carbamoyl phosphate + L-glutamate + 2 ADP + phosphate + 2 H(+) [RHEA:18633]
  L-glutamine + H2O = L-glutamate + NH4(+) [RHEA:15889]
Step 1 of 1: carbamoyl-phosphate synthase (glutamine-hydrolyzing) (EC 6.3.5.5); carbamoyl-phosphate synthase (ammonia) (EC 6.3.4.16). Genes: carB (FGU71_13020, A0A547P702)
  hydrogencarbonate + L-glutamine + 2 ATP + H2O = carbamoyl phosphate + L-glutamate + 2 ADP + phosphate + 2 H(+) [RHEA:18633]
  hydrogencarbonate + NH4(+) + 2 ATP = carbamoyl phosphate + 2 ADP + phosphate + 2 H(+) [RHEA:18029]

Sub-pathway: L-arginine from L-ornithine and carbamoyl phosphate
Step 2 of 3: argininosuccinate synthase (EC 6.3.4.5). Genes: argG (FGU71_11125, A0A547PDZ0)
  L-citrulline + L-aspartate + ATP = 2-(N(omega)-L-arginino)succinate + AMP + diphosphate + H(+) [RHEA:10932]
Step 3 of 3: argininosuccinate lyase (EC 4.3.2.1). Genes: argH (FGU71_01470, A0A547PEU5)
  2-(N(omega)-L-arginino)succinate = fumarate + L-arginine [RHEA:24020]
